A KEGG organism pathway
Organism: Megasphaera stantonii (Prokaryotes > Bacteria > other Bacillota > Megasphaera)
The steps and any description are KEGG's general ones. This genome's genes are matched to them by orthology.

Reaction sequence 1:
1. UDP-glucose => UDP-glucuronate. UDP-glucose + H2O + 2 NAD+ <=> UDP-glucuronate + 2 NADH + 2 H+ (R00286, EC 1.1.1.22). Catalysed by UDPglucose 6-dehydrogenase: DKB62_11380.
2. UDP-glucuronate <=> UDP-D-galacturonate (R01385, EC 5.1.3.6). Catalysed by UDP-glucuronate 4-epimerase: DKB62_11385.

Further reactions:
  L-Ribulose 5-phosphate <=> D-Xylulose 5-phosphate (R05850, EC 5.1.3.4). Catalysed by L-ribulose-5-phosphate 4-epimerase: araD (DKB62_10110).
  D-Glucuronolactone <=> D-Glucarate. D-Glucuronolactone + NAD+ + 2 H2O <=> D-Glucarate + NADH + H+ (R02957, EC 1.2.1.3). Catalysed by aldehyde dehydrogenase (NAD+): DKB62_02315.
  2,5-Dioxopentanoate <=> 2-Oxoglutarate. 2,5-Dioxopentanoate + NADP+ + H2O <=> 2-Oxoglutarate + NADPH + H+ (R00264, EC 1.2.1.3). Catalysed by aldehyde dehydrogenase (NAD+): DKB62_02315.

Compounds on the reference map, across all species:
Pyruvate; 2-Oxoglutarate; UDP-glucose; Ascorbate; GDP-mannose; myo-Inositol; UDP-glucuronate; D-Glucuronate; D-Arabinose; D-Xylulose 5-phosphate; L-Arabinose; D-Galacturonate; 2,5-Dioxopentanoate; L-Arabinonate; D-Tagaturonate; UDP-D-galacturonate; 3-Dehydro-L-gulonate; D-Arabinono-1,4-lactone; 5-Dehydro-4-deoxy-D-glucarate; 2-Dehydro-3-deoxy-L-arabinonate; L-Gulonate; D-Glucarate; D-Arabinonate; D-Galactarate; L-Gulono-1,4-lactone; Monodehydroascorbate; L-Ribulose 5-phosphate; L-Arabinono-1,4-lactone; L-Galactono-1,4-lactone; 2-Hydroxy-3-oxopropanoate; Threonate; L-Galactose; GDP-L-galactose; D-Glucuronolactone; beta-D-Glucuronoside; 3-Dehydro-L-threonate; L-xylo-Hexulonolactone; L-Xylulose 5-phosphate; 2-Dehydro-3-deoxy-D-xylonate; 2-Dehydro-3-deoxy-D-glucarate; 1-Phospho-alpha-D-galacturonate; (4R,5S)-4,5,6-Trihydroxy-2,3-dioxohexanoate; D-Glucuronate 1-phosphate; L-Xylonate; L-Lyxonate; Dehydroascorbate; Dehydro-D-arabinono-1,4-lactone; 3-Dehydro-L-gulonate 6-phosphate; L-Gulose; L-Gulose 1-phosphate; GDP-L-gulose; beta-L-Galactose 1-phosphate; L-Galactonate; L-Ascorbate 6-phosphate; D-Galactaro-1,5-lactone; D-Galactaro-1,4-lactone; L-Galactono-1,5-lactone

The pathway described above: Ascorbate and aldarate metabolism - Megasphaera stantonii
KEGG pathway meg00053
Class: Metabolism > Carbohydrate metabolism

Modules complete in this genome:
  UDP-GlcA/GalA biosynthesis, UDP-Glc => UDP-GlcA => UDP-GalA (M00999)

Related pathways:
  Citrate cycle (TCA cycle); Pentose and glucuronate interconversions; Fructose and mannose metabolism; Amino sugar and nucleotide sugar metabolism; Glyoxylate and dicarboxylate metabolism
